AMPK signaling pathway - Sarcophilus harrisii (Tasmanian devil)
KEGG pathway shr04152
Organism: Sarcophilus harrisii (Tasmanian devil) (Eukaryotes > Animals > Mammals > other Metatheria)
Projected from a reference pathway through KEGG orthologs, so not all of it need apply to this organism.
Class: Environmental Information Processing > Signal transduction

AMP-activated protein kinase (AMPK) is a serine threonine kinase that is highly conserved through evolution. AMPK system acts as a sensor of cellular energy status. It is activated by increases in the cellular AMP:ATP ratio caused by metabolic stresses that either interfere with ATP production (eg, deprivation for glucose or oxygen) or that accelerate ATP consumption (eg, muscle contraction). Several upstream kinases, including liver kinase B1 (LKB1), calcium/calmodulin kinase kinase-beta (CaMKK beta), and TGF-beta-activated kinase-1 (TAK-1), can activate AMPK by phosphorylating a threonine residue on its catalytic alpha-subunit. Once activated, AMPK leads to a concomitant inhibition of energy-consuming biosynthetic pathways, such as protein, fatty acid and glycogen synthesis, and activation of ATP-producing catabolic pathways, such as fatty acid oxidation and glycolysis.

Interactions and regulation (reference wiring, genes placed by orthology)
* Key: -> activation, -| inhibition, => induced expression, =| repressed expression, --- binding, -+- dissociation, ..> indirect effect, -/- lost interaction, ... state change.
* beta-D-Fructose 2,6-bisphosphate -> PFKM/PFKL/PFKP
* beta-D-Fructose 2,6-bisphosphate -| 100930321 [FBP]/100932503 [FBP]/100932765 [FBP]
* HNF4A => G6PC1/G6PC2/G6PC3; PCK2/PCK1
* LEP -> LEPR
* MAP3K7 -> PRKAA2 group (PRKAA2, PRKAA1, PRKAB1, PRKAB2, PRKAG3, PRKAG2, PRKAG1) (phosphorylation)
* PRKAA2 group -| ELAVL1
* PRKAA2 group -> PFKFB1 group (PFKFB1, PFKFB2, PFKFB3, PFKFB4); EEF2K; PPARGC1A; MLYCD; the complex of TSC1 + TSC2 (phosphorylation)
* PRKAA2 group -| CRTC2; GYS2/GYS1; LIPE; HMGCR; ACACB; ACACA; MTOR/RPTOR/AKT1S1; TBC1D1; CFTR (phosphorylation)
* PRKAA2 group -> CD36 (indirect effect)
* PRKAA2 group -| SREBF1 (indirect effect)
* CRTC2 => PCK2/PCK1; PPARGC1A
* EEF2K -| EEF2
* ELAVL1 -> CCND1; CCNA2/CCNA1
* PPARGC1A ... PPARGC1A
* PPARGC1A => SLC2A4
* TBC1D1 -| RAB2A group (RAB2A, RAB8A, RAB10, RAB11B, RAB14)
* RAB2A group -> SLC2A4
* SREBF1 => ACACA; SCD/SCD5
* the complex of TSC1 + TSC2 -| RHEB
* RHEB -> MTOR/RPTOR/AKT1S1
* MTOR/RPTOR/AKT1S1 -> RPS6KB1/RPS6KB2; PPARG
* MTOR/RPTOR/AKT1S1 -| EIF4EBP1/100918487 [EIF4EBP1]; ULK1
* CREB1 group (CREB1, CREB3L1, CREB3, CREB3L3, CREB3L4, CREB3L2, CREB5) --- CRTC2
* ADIPOQ -> ADIPOR1/ADIPOR2
* ADIPOR1/ADIPOR2 -> Calcium cation (indirect effect)
* Calcium cation -> CAMKK2
* CAMKK2 -> PRKAA2 group (phosphorylation)
* ADRA1A -> PRKAA2 group (indirect effect)
* the complex of STRADA/STRADB + CAB39/CAB39L + STK11 -> PRKAA2 group (phosphorylation)
* NAD+ -> SIRT1
* FOXO1/FOXO3 ... FOXO1/FOXO3
* CIDEA -| PRKAA2 group
* Malonyl-CoA -| CPT1A/CPT1B/CPT1C
* IGF1 -> IGF1R
* IGF1R -> IRS1/IRS2/IRS4
* IRS1/IRS2/IRS4 -> PIK3CB group (PIK3CB, PIK3CA, PIK3CD, PIK3R1, PIK3R2, PIK3R3)
* PIK3CB group -> Phosphatidylinositol-3,4,5-trisphosphate
* Phosphatidylinositol-3,4,5-trisphosphate -> PDPK1
* PDPK1 -> AKT3/AKT1/AKT2 (phosphorylation)
* AKT3/AKT1/AKT2 -| the complex of TSC1 + TSC2
* INSR -> IRS1/IRS2/IRS4

Genes
* MAP3K7 (100920997): mitogen-activated protein kinase kinase kinase 7 isoform X1 [K04427; EC 2.7.11.25]
* STK11 (100927576): serine/threonine-protein kinase STK11 isoform X1 [K07298; EC 2.7.11.1]
* CAB39 (100917701): calcium-binding protein 39 [K08272]
* CAB39L (100933816): calcium-binding protein 39-like [K08272]
* STRADA (100922213): STE20-related kinase adapter protein alpha isoform X1 [K08271]
* STRADB (105750458): STE20-related kinase adapter protein beta isoform X1 [K17532]
* LEP (100930199): leptin [K05424]
* LEPR (100914129): leptin receptor isoform X2 [K05062]
* CAMKK2 (100923665): calcium/calmodulin-dependent protein kinase kinase 2 isoform X1 [K07359; EC 2.7.11.17]
* ADRA1A (100931456): alpha-1A adrenergic receptor isoform X2 [K04135]
* ADIPOQ (100924674): adiponectin [K07296]
* ADIPOR1 (100920823): adiponectin receptor protein 1 isoform X1 [K07297]
* ADIPOR2 (100924677): adiponectin receptor protein 2 [K07297]
* PRKAA2 (100926139): 5'-AMP-activated protein kinase catalytic subunit alpha-2 [K07198; EC 2.7.11.31]
* PRKAA1 (100928944): 5'-AMP-activated protein kinase catalytic subunit alpha-1 isoform X1 [K07198; EC 2.7.11.31]
* PRKAB1 (100919221): 5'-AMP-activated protein kinase subunit beta-1 [K07199]
* PRKAB2 (105750525): 5'-AMP-activated protein kinase subunit beta-2 isoform X1 [K07199]
* PRKAG3 (100918024): 5'-AMP-activated protein kinase subunit gamma-3 [K07200]
* PRKAG2 (100919530): 5'-AMP-activated protein kinase subunit gamma-2 isoform X1 [K07200]
* PRKAG1 (100927282): 5'-AMP-activated protein kinase subunit gamma-1 isoform X1 [K07200]
* PFKFB1 (100934824): 6-phosphofructo-2-kinase/fructose-2, 6-bisphosphatase 1 [K19028; EC 2.7.1.105, 3.1.3.46]
* PFKFB2 (116419097): 6-phosphofructo-2-kinase/fructose-2, 6-bisphosphatase 2 isoform X1 [K19029; EC 2.7.1.105, 3.1.3.46]
* PFKFB3 (100922064): 6-phosphofructo-2-kinase/fructose-2, 6-bisphosphatase 3 isoform X1 [K01103; EC 2.7.1.105, 3.1.3.46]
* PFKFB4 (100926812): 6-phosphofructo-2-kinase/fructose-2, 6-bisphosphatase 4 isoform X1 [K19030; EC 2.7.1.105, 3.1.3.46]
* 100930321: fructose-1,6-bisphosphatase 1-like [K03841; EC 3.1.3.11]
* 100932503: fructose-1,6-bisphosphatase isozyme 2 [K03841; EC 3.1.3.11]
* 100932765: fructose-1,6-bisphosphatase 1 [K03841; EC 3.1.3.11]
* PFKM (100926683): ATP-dependent 6-phosphofructokinase, muscle type [K00850; EC 2.7.1.11]
* PFKL (100929505): ATP-dependent 6-phosphofructokinase, liver type [K00850; EC 2.7.1.11]
* PFKP (100932898): ATP-dependent 6-phosphofructokinase, platelet type isoform X1 [K00850; EC 2.7.1.11]
* HNF4A (100913732): hepatocyte nuclear factor 4-alpha isoform X1 [K07292]
* G6PC1 (100916128): glucose-6-phosphatase [K01084; EC 3.1.3.9]
* G6PC2 (100925165): LOW QUALITY PROTEIN: glucose-6-phosphatase 2 [K01084; EC 3.1.3.9]
* G6PC3 (100930187): glucose-6-phosphatase 3 [K01084; EC 3.1.3.9]
* PCK2 (100927720): phosphoenolpyruvate carboxykinase [GTP], mitochondrial [K01596; EC 4.1.1.32]
* PCK1 (100933453): phosphoenolpyruvate carboxykinase, cytosolic [GTP] [K01596; EC 4.1.1.32]
* CRTC2 (100922824): CREB-regulated transcription coactivator 2 isoform X1 [K16333]
* CREB1 (100913327): cyclic AMP-responsive element-binding protein 1 isoform X1 [K05870]
* CREB3L1 (100913890): cyclic AMP-responsive element-binding protein 3-like protein 1 [K09048]
* CREB3 (100916355): cyclic AMP-responsive element-binding protein 3 [K09048]
* CREB3L3 (100917654): cyclic AMP-responsive element-binding protein 3-like protein 3 isoform X1 [K09048]
* CREB3L4 (100923082): cyclic AMP-responsive element-binding protein 3-like protein 4 [K09048]
* CREB3L2 (100926416): cyclic AMP-responsive element-binding protein 3-like protein 2 [K09048]
* CREB5 (100922067): cyclic AMP-responsive element-binding protein 5 isoform X1 [K09047]
* PPARGC1A (100931691): peroxisome proliferator-activated receptor gamma coactivator 1-alpha isoform X5 [K07202]
* ELAVL1 (100922443): ELAV-like protein 1 isoform X1 [K13088]
* CCND1 (100917462): G1/S-specific cyclin-D1 [K04503]
* CCNA2 (100917627): cyclin-A2 [K06627]
* CCNA1 (100919936): cyclin-A1 isoform X1 [K06627]
* EEF2K (100917051): eukaryotic elongation factor 2 kinase isoform X1 [K08292; EC 2.7.11.20]
* EEF2 (100914267): elongation factor 2 [K03234]
* FOXO1 (100928882): forkhead box protein O1 [K07201]
* FOXO3 (100917083): forkhead box protein O3 [K09408]
* SIRT1 (100920847): NAD-dependent protein deacetylase sirtuin-1 isoform X1 [K11411; EC 2.3.1.286]
* SLC2A4 (100929154): solute carrier family 2, facilitated glucose transporter member 4 [K07191]
* GYS2 (100918400): glycogen [starch] synthase, liver [K00693; EC 2.4.1.11]
* GYS1 (100920298): glycogen [starch] synthase, muscle [K00693; EC 2.4.1.11]
* LIPE (100926393): hormone-sensitive lipase [K07188; EC 3.1.1.79]
* HMGCR (100922433): 3-hydroxy-3-methylglutaryl-Coenzyme A reductase isoform X1 [K00021; EC 1.1.1.34]
* SREBF1 (100913395): sterol regulatory element-binding protein 1 isoform X1 [K07197]
* ACACA (100934099): acetyl-CoA carboxylase 1 isoform X5 [K11262; EC 6.4.1.2, 6.3.4.14, 2.1.3.15]
* SCD (100918255): acyl-CoA desaturase [K00507; EC 1.14.19.1]
* SCD5 (116419719): stearoyl-CoA desaturase 5 [K00507; EC 1.14.19.1]
* ACACB (100932425): acetyl-CoA carboxylase 2 isoform X1 [K01946; EC 6.4.1.2, 6.3.4.14, 2.1.3.15]
* MLYCD (100922603): malonyl-CoA decarboxylase, mitochondrial [K01578; EC 4.1.1.9]
* CPT1A (100931262): carnitine O-palmitoyltransferase 1, liver isoform [K08765; EC 2.3.1.21]
* CPT1B (100930017): carnitine O-palmitoyltransferase 1, muscle isoform [K19523; EC 2.3.1.21]
* CPT1C (105749969): carnitine O-palmitoyltransferase 1, brain isoform [K19524; EC 2.3.1.21]
* CIDEA (100933710): cell death activator CIDE-A [K25893]
* PPP2CB (100921980): serine/threonine-protein phosphatase 2A catalytic subunit beta isoform [K04382; EC 3.1.3.16]
* PPP2CA (100927043): serine/threonine-protein phosphatase 2A catalytic subunit alpha isoform [K04382; EC 3.1.3.16]
* 100932648: serine/threonine-protein phosphatase 2A catalytic subunit beta isoform-like [K04382; EC 3.1.3.16]
* PPP2R1B (100922551): serine/threonine-protein phosphatase 2A 65 kDa regulatory subunit A beta isoform isoform X1 [K03456]
* PPP2R1A (100927161): serine/threonine-protein phosphatase 2A 65 kDa regulatory subunit A alpha isoform [K03456]
* PPP2R2C (100922930): protein phosphatase 2, regulatory subunit B, gamma isoform X1 [K04354]
* PPP2R2A (100931978): serine/threonine-protein phosphatase 2A 55 kDa regulatory subunit B alpha isoform isoform X1 [K04354]
* PPP2R2B (100933266): serine/threonine-protein phosphatase 2A 55 kDa regulatory subunit B beta isoform isoform X3 [K04354]
* PPP2R2D (100935274): serine/threonine-protein phosphatase 2A 55 kDa regulatory subunit B delta isoform isoform X1 [K04354]
* PPP2R3C (100916681): serine/threonine-protein phosphatase 2A regulatory subunit B'' subunit gamma isoform X1 [K11583]
* PPP2R3A (100922455): serine/threonine-protein phosphatase 2A regulatory subunit B'' subunit alpha isoform X3 [K11583]
* PPP2R3B (100933047): serine/threonine-protein phosphatase 2A regulatory subunit B'' subunit beta isoform X1 [K11583]
* PPP2R5B (100914332): serine/threonine-protein phosphatase 2A 56 kDa regulatory subunit beta isoform [K11584]
* PPP2R5E (100914865): serine/threonine-protein phosphatase 2A 56 kDa regulatory subunit epsilon isoform isoform X1 [K11584]
* PPP2R5A (100928637): serine/threonine-protein phosphatase 2A 56 kDa regulatory subunit alpha isoform isoform X1 [K11584]
* PPP2R5C (100930217): serine/threonine-protein phosphatase 2A 56 kDa regulatory subunit gamma isoform isoform X7 [K11584]
* PPP2R5D (100931239): serine/threonine-protein phosphatase 2A 56 kDa regulatory subunit delta isoform [K11584]
* TBC1D1 (100923630): TBC1 domain family member 1 isoform X1 [K18341]
* RAB2A (100934162): ras-related protein Rab-2A [K07877]
* RAB8A (100935197): LOW QUALITY PROTEIN: ras-related protein Rab-8A [K07901]
* RAB10 (100927734): ras-related protein Rab-10 [K07903]
* RAB11B (100920617): ras-related protein Rab-11B [K07905]
* RAB14 (100929185): ras-related protein Rab-14 [K07881]
* CFTR (100919086): cystic fibrosis transmembrane conductance regulator [K05031; EC 5.6.1.6]
* CD36 (100916220): platelet glycoprotein 4 [K06259]
* IGF1 (100918816): insulin-like growth factor I isoform X1 [K05459]
* IGF1R (100916673): insulin-like growth factor 1 receptor [K05087; EC 2.7.10.1]
* INSR (100929204): insulin receptor isoform X1 [K04527; EC 2.7.10.1]
* IRS1 (100918116): insulin receptor substrate 1 [K16172]
* IRS2 (100924829): insulin receptor substrate 2 [K07187]
* IRS4 (100931354): insulin receptor substrate 4 [K07187]
* PIK3CB (100929811): phosphatidylinositol 4,5-bisphosphate 3-kinase catalytic subunit beta isoform [K00922; EC 2.7.1.153]
* PIK3CA (100932099): phosphatidylinositol 4,5-bisphosphate 3-kinase catalytic subunit alpha isoform [K00922; EC 2.7.1.153]
* PIK3CD (105749979): phosphatidylinositol 4,5-bisphosphate 3-kinase catalytic subunit delta isoform [K00922; EC 2.7.1.153]
* PIK3R1 (100924976): phosphatidylinositol 3-kinase regulatory subunit alpha isoform X2 [K02649]
* PIK3R2 (100926892): phosphatidylinositol 3-kinase regulatory subunit beta [K02649]
* PIK3R3 (100935230): phosphatidylinositol 3-kinase regulatory subunit gamma isoform X1 [K02649]
* PDPK1 (100917568): 3-phosphoinositide-dependent protein kinase 1 isoform X1 [K06276; EC 2.7.11.1]
* AKT3 (100913262): RAC-gamma serine/threonine-protein kinase [K04456; EC 2.7.11.1]
* AKT1 (100917987): RAC-alpha serine/threonine-protein kinase [K04456; EC 2.7.11.1]
* AKT2 (100925440): RAC-beta serine/threonine-protein kinase [K04456; EC 2.7.11.1]
* TSC2 (100918445): tuberin isoform X1 [K07207]
* TSC1 (100918165): hamartin isoform X1 [K07206]
* RHEB (100919006): GTP-binding protein Rheb [K07208]
* MTOR (100931480): serine/threonine-protein kinase mTOR isoform X1 [K07203; EC 2.7.11.1]
* RPTOR (100930970): regulatory-associated protein of mTOR isoform X1 [K07204]
* AKT1S1 (100928550): proline-rich AKT1 substrate 1 isoform X1 [K16184]
* RPS6KB1 (100930707): ribosomal protein S6 kinase beta-1 isoform X2 [K04688; EC 2.7.11.1]
* RPS6KB2 (100935081): ribosomal protein S6 kinase beta-2 isoform X1 [K04688; EC 2.7.11.1]
* 100918487: LOW QUALITY PROTEIN: eukaryotic translation initiation factor 4E-binding protein 1 [K07205]
* EIF4EBP1 (111718631): eukaryotic translation initiation factor 4E-binding protein 1 [K07205]
* PPARG (100934154): peroxisome proliferator-activated receptor gamma isoform X1 [K08530]
* ULK1 (100934149): serine/threonine-protein kinase ULK1 isoform X1 [K21357; EC 2.7.11.1]
